Plant hormone signal transduction - Vigna angularis (adzuki bean)
KEGG pathway var04075
Organism: Vigna angularis (adzuki bean) (Eukaryotes > Plants > Eudicots > Pea family)
Genes are placed on KEGG's reference pathway by orthology. The organism may not use every step.
Class: Environmental Information Processing > Signal transduction

## Interactions and regulation (reference wiring, genes placed by orthology)
  Indole-3-acetate is linked to 108326269 [TIR1] group (108326269 [TIR1], 108329057 [TIR1], 108345251 [TIR1], 108329149 [AFB2_3], 108345808 [AFB2_3]) and the complex of 108318977 [TMK] group (108318977 [TMK], 108318978 [TMK], 108323384 [TMK], 108325005 [TMK], 108326248 [TMK], 108329102 [TMK], 108334144 [TMK], 108335962 [TMK], 108338312 [TMK]) + 108325137 [ABP] (relation type not given).
  108326269 [TIR1] group inhibits 108320496 [IAA] group (108320496 [IAA], 108320524 [IAA], 108320531 [IAA], 108320910 [IAA], 108323893 [IAA], 108324914 [IAA], 108325060 [IAA], 108325061 [IAA], 108325220 [IAA], 108325740 [IAA], 108326047 [IAA], 108326181 [IAA], 108328634 [IAA], 108331234 [IAA], 108331749 [IAA], 108332288 [IAA], 108334265 [IAA], 108334289 [IAA], 108334290 [IAA], 108335736 [IAA], 108338237 [IAA], 108345622 [IAA], 108346016 [IAA], 108346115 [IAA], 108346850 [IAA], 108347912 [IAA], 108347948 [IAA]) by ubiquitination.
  108320496 [IAA] group dissociates from 108319990 [ARF] group (108319990 [ARF], 108329619 [ARF], 108330793 [ARF], 108331432 [ARF], 108331633 [ARF], 108334298 [ARF], 108337772 [ARF], 108338100 [ARF], 108338397 [ARF], 108340585 [ARF], 108340596 [ARF], 108342992 [ARF], 108343007 [ARF], 108343081 [ARF], 108343202 [ARF], 108343220 [ARF], 108344583 [ARF], 108346054 [ARF], 108347474 [ARF], 108347570 [ARF]).
  108319990 [ARF] group induces expression of 108320496 [IAA] group, 108324131 [GH3] group (108324131 [GH3], 108325475 [GH3], 108329159 [GH3], 108332400 [GH3], 108333606 [GH3], 108333618 [GH3], 108335042 [GH3], 108335094 [GH3], 108339055 [GH3], 108339515 [GH3], 108339959 [GH3]) and 108319820 [SAUR] group (108319820 [SAUR], 108320537 [SAUR], 108320538 [SAUR], 108321277 [SAUR], 108321681 [SAUR], 108321999 [SAUR], 108322390 [SAUR], 108322391 [SAUR], 108322432 [SAUR], 108322921 [SAUR], 108324531 [SAUR], 108324642 [SAUR], 108325240 [SAUR], 108325337 [SAUR], 108325549 [SAUR], 108325592 [SAUR], 108325626 [SAUR], 108325653 [SAUR], 108325752 [SAUR], 108325807 [SAUR], 108328487 [SAUR], 108328832 [SAUR], 108330155 [SAUR], 108330534 [SAUR], 108330927 [SAUR], 108331184 [SAUR], 108331210 [SAUR], 108331216 [SAUR], 108331253 [SAUR], 108331267 [SAUR], 108332020 [SAUR], 108332021 [SAUR], 108332920 [SAUR], 108333527 [SAUR], 108337698 [SAUR], 108337910 [SAUR], 108338809 [SAUR], 108339017 [SAUR], 108339485 [SAUR], 108339767 [SAUR], 108339865 [SAUR], 108339932 [SAUR], 108339933 [SAUR], 108340001 [SAUR], 108340011 [SAUR], 108340021 [SAUR], 108340123 [SAUR], 108340143 [SAUR], 108340355 [SAUR], 108340672 [SAUR], 108340792 [SAUR], 108340801 [SAUR], 108342322 [SAUR], 108342406 [SAUR], 108342514 [SAUR], 108346935 [SAUR], 128195951 [SAUR], 128196018 [SAUR], 128196163 [SAUR], 128196800 [SAUR], 128196801 [SAUR], 128196802 [SAUR], 128196803 [SAUR], 128196804 [SAUR]).
  108318977 [TMK] group activates 108320657 [PMA1] group (108320657 [PMA1], 108322175 [PMA1], 108322294 [PMA1], 108329507 [PMA1], 108330170 [PMA1], 108331532 [PMA1], 108331543 [PMA1], 108331554 [PMA1], 108334337 [PMA1], 108338125 [PMA1], 108343680 [PMA1], 108344275 [PMA1], 108345544 [PMA1], 108346210 [PMA1]), 108320496 [IAA] group and 108320672 [MKK4_5] by phosphorylation.
  108318977 [TMK] group inhibits 108327681 [TAA1]/108331054 [TAA1]/108333707 [TAA1] and 108320334 [PP2C] group (108320334 [PP2C], 108329094 [PP2C], 108330552 [PP2C], 108331640 [PP2C], 108337077 [PP2C], 108337082 [PP2C], 108337951 [PP2C], 108338030 [PP2C], 108347481 [PP2C]) by phosphorylation.
  108320672 [MKK4_5] activates 108340246 [MPK3]/108321933 [MPK6] by phosphorylation.
  Zeatin/N6-(Delta2-Isopentenyl)-adenine/Dihydrozeatin is linked to 108323409 [AHK2_3_4] group (108323409 [AHK2_3_4], 108323498 [AHK2_3_4], 108338044 [AHK2_3_4], 108343363 [AHK2_3_4]) (relation type not given).
  108323409 [AHK2_3_4] group activates 108318724 [AHP] group (108318724 [AHP], 108320645 [AHP], 108325362 [AHP], 108331364 [AHP], 108333780 [AHP], 108334073 [AHP], 108339980 [AHP], 108341549 [AHP], 108341819 [AHP], 108343876 [AHP], 108345215 [AHP], 108345337 [AHP]) by phosphorylation.
  108318724 [AHP] group activates 108319336 [ARR-B] group (108319336 [ARR-B], 108320100 [ARR-B], 108322335 [ARR-B], 108324798 [ARR-B], 108329304 [ARR-B], 108329489 [ARR-B], 108331900 [ARR-B], 108332046 [ARR-B], 108332839 [ARR-B], 108336061 [ARR-B], 108336432 [ARR-B], 108336977 [ARR-B], 108339501 [ARR-B], 128197927 [ARR-B]) by phosphorylation.
  108319336 [ARR-B] group induces expression of 108320959 [ARR-A] group (108320959 [ARR-A], 108321422 [ARR-A], 108327783 [ARR-A], 108330435 [ARR-A], 108330727 [ARR-A], 108331683 [ARR-A], 108333437 [ARR-A], 108334721 [ARR-A], 108337397 [ARR-A], 108339951 [ARR-A], 128196207 [ARR-A]).
  Gibberellin A1/Gibberellin A4 is linked to 108324117 [GID1]/108329322 [GID1]/108343713 [GID1] (relation type not given).
  108324117 [GID1]/108329322 [GID1]/108343713 [GID1] activates 108329323 [DELLA]/108336351 [DELLA]/108340908 [DELLA].
  108329323 [DELLA]/108336351 [DELLA]/108340908 [DELLA] dissociates from 108323013 [PIF] group (108323013 [PIF], 108323377 [PIF], 108327040 [PIF], 108337407 [PIF], 108343461 [PIF], 108347090 [PIF], 108325538 [PIF3], 108326247 [PIF3], 108327124 [PIF3], 108328010 [PIF3]) and 108334706 [SPT]/108336909 [SPT]/108337263 [SPT].
  108323013 [PIF] group represses expression of 108322707 [GATA21_22] group (108322707 [GATA21_22], 108330877 [GATA21_22], 108331245 [GATA21_22], 108337430 [GATA21_22]).
  108329661 [GID2]/108341935 [GID2] inhibits 108329323 [DELLA]/108336351 [DELLA]/108340908 [DELLA] by ubiquitination.
  Abscisate is linked to 108318900 [PYL] group (108318900 [PYL], 108327862 [PYL], 108328507 [PYL], 108331142 [PYL], 108334751 [PYL], 108337004 [PYL], 108337133 [PYL], 108338191 [PYL], 108338290 [PYL], 108343263 [PYL], 108346952 [PYL]) (relation type not given).
  108318900 [PYL] group inhibits 108320334 [PP2C] group.
  108320334 [PP2C] group inhibits 108318686 [SNRK2] group (108318686 [SNRK2], 108320811 [SNRK2], 108321326 [SNRK2], 108322673 [SNRK2], 108330560 [SNRK2], 108330572 [SNRK2], 108330633 [SNRK2], 108335631 [SNRK2], 108335815 [SNRK2], 108335853 [SNRK2], 108337076 [SNRK2], 108343343 [SNRK2]) by dephosphorylation.
  108318686 [SNRK2] group activates 108321007 [ABF] group (108321007 [ABF], 108321253 [ABF], 108324255 [ABF], 108326588 [ABF], 108326948 [ABF], 108329775 [ABF], 108333122 [ABF], 108340527 [ABF], 108341110 [ABF], 108342109 [ABF], 108343118 [ABF], 108345626 [ABF], 108346076 [ABF]).
  Ethylene is linked to 108324246 [ETR] group (108324246 [ETR], 108329096 [ETR], 108340226 [ETR], 108342970 [ETR], 108344320 [ETR], 108346097 [ETR]) (relation type not given).
  108324246 [ETR] group activates 108322444 [CTR1]/108325885 [CTR1]/108325904 [CTR1].
  108322444 [CTR1]/108325885 [CTR1]/108325904 [CTR1] indirectly inhibits 108320672 [MKK4_5].
  108320672 [MKK4_5] activates 108321933 [MPK6] by phosphorylation.
  108321933 [MPK6] indirectly activates 108322437 [EIN2]/108325891 [EIN2].
  108322437 [EIN2]/108325891 [EIN2] activates 108319999 [EIN3] group (108319999 [EIN3], 108320001 [EIN3], 108334221 [EIN3], 108338339 [EIN3]).
  108319999 [EIN3] group activates 108324361 [ERF1] group (108324361 [ERF1], 108324376 [ERF1], 108324654 [ERF1], 108325570 [ERF1], 108342057 [ERF1], 108345392 [ERF1], 108347934 [ERF1], 108347935 [ERF1], 108347960 [ERF1], 128195359 [ERF1]).
  108319784 [EBF1_2] group (108319784 [EBF1_2], 108320995 [EBF1_2], 108331733 [EBF1_2], 108332135 [EBF1_2]) inhibits 108319999 [EIN3] group by ubiquitination.
  Brassinolide is linked to 108331590 [BRI1] (relation type not given).
  The complex of 108331590 [BRI1] + 108323433 [BAK1]/108343381 [BAK1]/108343396 [BAK1] activates 108321962 [BSK] group (108321962 [BSK], 108322754 [BSK], 108347326 [BSK], 108347587 [BSK]) by phosphorylation.
  The complex of 108331590 [BRI1] + 108323433 [BAK1]/108343381 [BAK1]/108343396 [BAK1] dissociates from 108337609 [BKI1]/108342301 [BKI1].
  (-)-Jasmonoyl-L-isoleucine is linked to 108329723 [COI-1]/108338542 [COI-1] (relation type not given).
  108329723 [COI-1]/108338542 [COI-1] inhibits 108319474 [JAZ] group (108319474 [JAZ], 108320087 [JAZ], 108330635 [JAZ], 108335188 [JAZ], 108335315 [JAZ], 108335488 [JAZ], 108337421 [JAZ], 108344047 [JAZ], 108346917 [JAZ]) by ubiquitination.
  108319474 [JAZ] group dissociates from 108338459 [MYC2]/108341184 [MYC2].
  108331556 [ASK6_7_9] group (108331556 [ASK6_7_9], 108334343 [ASK6_7_9], 108340481 [ASK6_7_9], 108343281 [ASK6_7_9], 108345113 [ASK6_7_9]) inhibits 108323836 [BZR1_2] group (108323836 [BZR1_2], 108331452 [BZR1_2], 108335729 [BZR1_2], 108335730 [BZR1_2], 108341378 [BZR1_2], 108341826 [BZR1_2]) by phosphorylation.
  108323836 [BZR1_2] group induces expression of 108322125 [TCH4] group (108322125 [TCH4], 108322126 [TCH4], 108322127 [TCH4], 108322194 [TCH4], 108322731 [TCH4], 108332002 [TCH4]) and 108322039 [CYCD3] group (108322039 [CYCD3], 108332489 [CYCD3], 108335218 [CYCD3], 108337346 [CYCD3], 108342122 [CYCD3]).
  Salicylate is linked to 108324278 [NPR1] group (108324278 [NPR1], 108326863 [NPR1], 108338708 [NPR1], 108343105 [NPR1]) (relation type not given).
  108324278 [NPR1] group activates 108324275 [TGA] group (108324275 [TGA], 108324904 [TGA], 108325038 [TGA], 108326174 [TGA], 108326814 [TGA], 108327779 [TGA], 108329204 [TGA], 108330744 [TGA], 108332328 [TGA], 108335273 [TGA], 108339603 [TGA], 108340319 [TGA]).
  108324275 [TGA] group induces expression of 108341827 [PR1] group (108341827 [PR1], 108342111 [PR1], 108342391 [PR1], 108342428 [PR1], 108342448 [PR1], 108342629 [PR1], 108342638 [PR1]).
  108325838 [PSK] group (108325838 [PSK], 108325914 [PSK], 108333680 [PSK], 108337011 [PSK], 108341141 [PSK]) activates the complex of 108334130 [PSKR2]/108338964 [PSKR2] + 108323433 [BAK1]/108343381 [BAK1]/108343396 [BAK1] + 108324630 [CALM] group (108324630 [CALM], 108328300 [CALM], 108328844 [CALM], 108337964 [CALM], 108338297 [CALM], 108344161 [CALM], 108345688 [CALM], 108346030 [CALM], 108347957 [CALM]).
  108334130 [PSKR2]/108338964 [PSKR2] activates 108318670 [CPK] group (108318670 [CPK], 108319038 [CPK], 108320166 [CPK], 108320363 [CPK], 108321301 [CPK], 108322678 [CPK], 108323658 [CPK], 108324872 [CPK], 108324920 [CPK], 108325057 [CPK], 108325074 [CPK], 108325127 [CPK], 108326163 [CPK], 108326229 [CPK], 108327953 [CPK], 108329079 [CPK], 108329348 [CPK], 108329375 [CPK], 108331705 [CPK], 108331707 [CPK], 108331904 [CPK], 108334552 [CPK], 108338239 [CPK], 108338325 [CPK], 108338490 [CPK], 108339761 [CPK], 108339839 [CPK], 108343197 [CPK], 108345730 [CPK], 108345952 [CPK], 108347490 [CPK], 108347655 [CPK]).
  108334130 [PSKR2]/108338964 [PSKR2] activates 108331411 [CNGC17] via 3',5'-Cyclic GMP.
  108318670 [CPK] group activates 108329138 [glnA] group (108329138 [glnA], 108338323 [glnA], 108338417 [glnA], 108343080 [glnA], 108345471 [glnA]) by phosphorylation.
  108331411 [CNGC17] is linked to Potassium cation (relation type not given).
  108331411 [CNGC17] activates 108324630 [CALM] group via Calcium cation.
  108324630 [CALM] group activates 108319277 [YUCCA] group (108319277 [YUCCA], 108321778 [YUCCA], 108322990 [YUCCA], 108323371 [YUCCA], 108325662 [YUCCA], 108325686 [YUCCA], 108328157 [YUCCA], 108328453 [YUCCA], 108330486 [YUCCA], 108331314 [YUCCA], 108337717 [YUCCA], 108345295 [YUCCA], 108347134 [YUCCA]).
  The complex of 108334130 [PSKR2]/108338964 [PSKR2] + 108323433 [BAK1]/108343381 [BAK1]/108343396 [BAK1] binds 108320657 [PMA1] group.
  108320657 [PMA1] group is linked to H+ (relation type not given).

## Genes
  108327727: auxin transporter-like protein 1 [K13946]
  108329573: auxin transporter-like protein 2 [K13946]
  108330581: auxin transporter-like protein 3 [K13946]
  108330924: auxin transporter-like protein 5 [K13946]
  108338364: auxin transporter-like protein 1 [K13946]
  108338866: auxin transporter-like protein 5 [K13946]
  108347659: auxin transporter-like protein 4 [K13946]
  108320496: auxin-responsive protein IAA27 [K14484]
  108320524: auxin-responsive protein IAA16 isoform X1 [K14484]
  108320531: auxin-induced protein 22A [K14484]
  108320910: auxin-responsive protein IAA8 [K14484]
  108323893: auxin-responsive protein IAA29 [K14484]
  108324914: auxin-induced protein 22B [K14484]
  108325060: auxin-induced protein 22D [K14484]
  108325061: auxin-induced protein AUX28 [K14484]
  108325220: auxin-induced protein 22B [K14484]
  108325740: auxin-responsive protein IAA30 [K14484]
  108326047: auxin-responsive protein IAA11 isoform X2 [K14484]
  108326181: auxin-responsive protein IAA32 [K14484]
  108328634: auxin-responsive protein IAA20 [K14484]
  108331234: auxin-responsive protein IAA29 isoform X2 [K14484]
  108331749: auxin-responsive protein IAA9 isoform X1 [K14484]
  108332288: auxin-responsive protein IAA27 [K14484]
  108334265: auxin-responsive protein IAA26 [K14484]
  108334289: auxin-responsive protein IAA17 [K14484]
  108334290: auxin-induced protein 22C [K14484]
  108335736: auxin-responsive protein IAA31 [K14484]
  108338237: auxin-responsive protein IAA8 isoform X1 [K14484]
  108345622: auxin-responsive protein IAA16 [K14484]
  108346016: auxin-responsive protein IAA16 [K14484]
  108346115: auxin-responsive protein IAA27 [K14484]
  108346850: auxin-responsive protein IAA27 [K14484]
  108347912: auxin-induced protein AUX28 [K14484]
  108347948: auxin-induced protein 22E [K14484]
  108326269: protein TRANSPORT INHIBITOR RESPONSE 1 [K14485]
  108329057: protein TRANSPORT INHIBITOR RESPONSE 1 [K14485]
  108345251: protein TRANSPORT INHIBITOR RESPONSE 1 [K14485]
  108329149: protein AUXIN SIGNALING F-BOX 2 [K27740]
  108345808: protein AUXIN SIGNALING F-BOX 2 isoform X1 [K27740]
  108319990: auxin response factor 3 isoform X1 [K14486]
  108329619: auxin response factor 9 isoform X1 [K14486]
  108330793: auxin response factor 17 [K14486]
  108331432: auxin response factor 2A-like isoform X1 [K14486]
  108331633: auxin response factor 19 [K14486]
  108334298: auxin response factor 18 [K14486]
  108337772: auxin response factor 6 isoform X1 [K14486]
  108338100: auxin response factor 8-like isoform X1 [K14486]
  108338397: auxin response factor 5 [K14486]
  108340585: auxin response factor 4 [K14486]
  108340596: auxin response factor 18 [K14486]
  108342992: auxin response factor 1 isoform X1 [K14486]
  108343007: auxin response factor 6 [K14486]
  108343081: auxin response factor 8 isoform X1 [K14486]
  108343202: auxin response factor 18 [K14486]
  108343220: auxin response factor 3 [K14486]
  108344583: auxin response factor 2B [K14486]
  108346054: auxin response factor 6 isoform X1 [K14486]
  108347474: auxin response factor 1 [K14486]
  108347570: auxin response factor 9 isoform X2 [K14486]
  108324131: probable indole-3-acetic acid-amido synthetase GH3.1 [K14487]
  108325475: LOW QUALITY PROTEIN: putative indole-3-acetic acid-amido synthetase GH3.9 [K14487]
  108329159: probable indole-3-acetic acid-amido synthetase GH3.6 [K14487]
  108332400: indole-3-acetic acid-amido synthetase GH3.6 [K14487]
  108333606: indole-3-acetic acid-amido synthetase GH3.5 [K14487]
  108333618: indole-3-acetic acid-amido synthetase GH3.10 [K14487]
  108335042: probable indole-3-acetic acid-amido synthetase GH3.1 [K14487]
  108335094: probable indole-3-acetic acid-amido synthetase GH3.1 [K14487]
  108339055: indole-3-acetic acid-amido synthetase GH3.10-like isoform X1 [K14487]
  108339515: indole-3-acetic acid-amido synthetase GH3.6 [K14487]
  108339959: indole-3-acetic acid-amido synthetase GH3.6-like [K14487]
  108319820: auxin-responsive protein SAUR19 [K14488]
  108320537: indole-3-acetic acid-induced protein ARG7 [K14488]
  108320538: auxin-induced protein 6B [K14488]
  108321277: protein SMALL AUXIN UP-REGULATED RNA 12 [K14488]
  108321681: auxin-responsive protein SAUR72 [K14488]
  108321999: auxin-responsive protein SAUR50 [K14488]
  108322390: auxin-responsive protein SAUR71 [K14488]
  108322391: auxin-responsive protein SAUR71 [K14488]
  108322432: auxin-responsive protein SAUR50 [K14488]
  108322921: indole-3-acetic acid-induced protein ARG7 [K14488]
  108324531: auxin-responsive protein SAUR50 [K14488]
  108324642: auxin-induced protein X15 [K14488]
  108325240: indole-3-acetic acid-induced protein ARG7-like [K14488]
  108325337: auxin-responsive protein SAUR71 [K14488]
  108325549: auxin-induced protein X10A [K14488]
  108325592: indole-3-acetic acid-induced protein ARG7 [K14488]
  108325626: protein SMALL AUXIN UP-REGULATED RNA 12 [K14488]
  108325653: indole-3-acetic acid-induced protein ARG7-like [K14488]
  108325752: auxin-induced protein X15 [K14488]
  108325807: protein SMALL AUXIN UP-REGULATED RNA 12-like [K14488]
  108328487: auxin-responsive protein SAUR36 [K14488]
  108328832: auxin-responsive protein SAUR15 [K14488]
  108330155: protein SMALL AUXIN UP-REGULATED RNA 51-like [K14488]
  108330534: auxin-responsive protein SAUR21 [K14488]
  108330927: auxin-responsive protein SAUR32 [K14488]
  108331184: auxin-responsive protein SAUR50 [K14488]
  108331210: auxin-induced protein 6B [K14488]
  108331216: auxin-responsive protein SAUR21-like [K14488]
  108331253: auxin-responsive protein SAUR23 [K14488]
  108331267: auxin-responsive protein SAUR72 [K14488]
  108332020: auxin-induced protein 10A5 [K14488]
  108332021: auxin-responsive protein SAUR20 [K14488]
  108332920: auxin-responsive protein SAUR50 [K14488]
  108333527: auxin-responsive protein SAUR71 [K14488]
  108337698: auxin-induced protein 6B [K14488]
  108337910: protein SMALL AUXIN UP-REGULATED RNA 51 [K14488]
  108338809: auxin-induced protein X10A-like [K14488]
  108339017: auxin-induced protein X10A-like [K14488]
  108339485: auxin-responsive protein SAUR68 [K14488]
  108339767: protein SMALL AUXIN UP-REGULATED RNA 12 [K14488]
  108339865: auxin-induced protein 6B [K14488]
  108339932: auxin-induced protein 15A [K14488]
  108339933: auxin-induced protein X10A [K14488]
  108340001: auxin-induced protein 15A [K14488]
  108340011: indole-3-acetic acid-induced protein ARG7 [K14488]
  108340021: auxin-induced protein X10A [K14488]
  108340123: auxin-induced protein X10A [K14488]
  108340143: auxin-induced protein 15A-like [K14488]
  108340355: auxin-induced protein X10A-like [K14488]
  108340672: auxin-induced protein 15A [K14488]
  108340792: protein SMALL AUXIN UP-REGULATED RNA 12 [K14488]
  108340801: uncharacterized protein LOC108340801 isoform X2 [K14488]
  108342322: auxin-responsive protein SAUR32 [K14488]
  108342406: protein SMALL AUXIN UP-REGULATED RNA 12 [K14488]
  108342514: protein SMALL AUXIN UP-REGULATED RNA 51 [K14488]
  108346935: auxin-responsive protein SAUR32 [K14488]
  128195951: indole-3-acetic acid-induced protein ARG7-like [K14488]
  128196018: auxin-induced protein 6B-like [K14488]
  128196163: auxin-induced protein 10A5-like [K14488]
  128196800: auxin-induced protein 6B-like [K14488]
  128196801: auxin-induced protein 15A-like [K14488]
  128196802: auxin-induced protein 6B-like [K14488]
  128196803: auxin-induced protein 15A-like [K14488]
  128196804: auxin-induced protein 15A-like [K14488]
  108325137: auxin-binding protein T85 isoform X1 [K27415]
  108318977: LOW QUALITY PROTEIN: receptor-like kinase TMK4 [K00924; EC 2.7.11.1]
  108318978: receptor-like kinase TMK4 [K00924; EC 2.7.11.1]
  108323384: receptor protein kinase TMK1 [K00924; EC 2.7.11.1]
  108325005: receptor-like kinase TMK4 [K00924; EC 2.7.11.1]
  108326248: receptor protein kinase TMK1 [K00924; EC 2.7.11.1]
  108329102: receptor protein kinase TMK1 [K00924; EC 2.7.11.1]
  108334144: receptor-like kinase TMK3 [K00924; EC 2.7.11.1]
  108335962: receptor protein kinase TMK1 [K00924; EC 2.7.11.1]
  108338312: receptor protein kinase TMK1 [K00924; EC 2.7.11.1]
  108320672: mitogen-activated protein kinase kinase 5 [K13413; EC 2.7.12.2]
  108340246: mitogen-activated protein kinase 3 [K20536; EC 2.7.11.24]
  108321933: mitogen-activated protein kinase homolog MMK1 [K14512; EC 2.7.11.24]
  108327681: L-tryptophan--pyruvate aminotransferase 1 [K16903; EC 2.6.1.99]
  108331054: tryptophan aminotransferase-related protein 2 [K16903; EC 2.6.1.99]
  108333707: tryptophan aminotransferase-related protein 2 isoform X1 [K16903; EC 2.6.1.99]
  108320334: probable protein phosphatase 2C 8 [K14497; EC 3.1.3.16]
  108329094: protein phosphatase 2C 37 isoform X1 [K14497; EC 3.1.3.16]
  108330552: protein phosphatase 2C 77-like [K14497; EC 3.1.3.16]
  108331640: protein phosphatase 2C 53 isoform X1 [K14497; EC 3.1.3.16]
  108337077: protein phosphatase 2C 51 isoform X1 [K14497; EC 3.1.3.16]
  108337082: protein phosphatase 2C 37 [K14497; EC 3.1.3.16]
  108337951: protein phosphatase 2C 77 isoform X1 [K14497; EC 3.1.3.16]
  108338030: protein phosphatase 2C 56 [K14497; EC 3.1.3.16]
  108347481: probable protein phosphatase 2C 6 [K14497; EC 3.1.3.16]
  108320657: plasma membrane ATPase [K01535; EC 7.1.2.1]
  108322175: plasma membrane ATPase 4 [K01535; EC 7.1.2.1]
  108322294: ATPase 10, plasma membrane-type [K01535; EC 7.1.2.1]
  108329507: ATPase 8, plasma membrane-type isoform X1 [K01535; EC 7.1.2.1]
  108330170: ATPase 8, plasma membrane-type-like [K01535; EC 7.1.2.1]
  108331532: plasma membrane ATPase 4 [K01535; EC 7.1.2.1]
  108331543: plasma membrane ATPase 4 [K01535; EC 7.1.2.1]
  108331554: ATPase 11, plasma membrane-type [K01535; EC 7.1.2.1]
  108334337: ATPase 9, plasma membrane-type [K01535; EC 7.1.2.1]
  108338125: plasma membrane ATPase 4 [K01535; EC 7.1.2.1]
  108343680: plasma membrane ATPase [K01535; EC 7.1.2.1]
  108344275: ATPase 11, plasma membrane-type [K01535; EC 7.1.2.1]
  108345544: ATPase 11, plasma membrane-type [K01535; EC 7.1.2.1]
  108346210: ATPase 11, plasma membrane-type [K01535; EC 7.1.2.1]
  108323409: histidine kinase 4 isoform X1 [K14489; EC 2.7.13.3]
  108323498: histidine kinase 4 [K14489; EC 2.7.13.3]
  108338044: histidine kinase 2 [K14489; EC 2.7.13.3]
  108343363: histidine kinase 3 isoform X1 [K14489; EC 2.7.13.3]
  108318724: histidine-containing phosphotransfer protein 4 [K14490]
  108320645: pseudo histidine-containing phosphotransfer protein 6 [K14490]
  108325362: histidine-containing phosphotransfer protein 1 [K14490]
  108331364: histidine-containing phosphotransfer protein 4 [K14490]
  108333780: pseudo histidine-containing phosphotransfer protein 6 [K14490]
  108334073: histidine-containing phosphotransfer protein 4 [K14490]
  108339980: histidine-containing phosphotransfer protein 2 [K14490]
  108341549: histidine-containing phosphotransfer protein 1 [K14490]
  108341819: histidine-containing phosphotransfer protein 1 [K14490]
  108343876: histidine-containing phosphotransfer protein 1-like [K14490]
  108345215: histidine-containing phosphotransfer protein 1 isoform X2 [K14490]
  108345337: LOW QUALITY PROTEIN: histidine-containing phosphotransfer protein 1 [K14490]
  108319336: two-component response regulator ARR2 [K14491]
  108320100: two-component response regulator ARR14 [K14491]
  108322335: two-component response regulator ARR2 [K14491]
  108324798: putative two-component response regulator-like APRR6 [K14491]
  108329304: two-component response regulator ARR11 isoform X1 [K14491]
  108329489: two-component response regulator ARR12 [K14491]
  108331900: two-component response regulator ARR12 [K14491]
  108332046: two-component response regulator ARR12 [K14491]
  108332839: two-component response regulator ORR21 [K14491]
  108336061: two-component response regulator ORR21 isoform X2 [K14491]
  108336432: two-component response regulator ARR11 [K14491]
  108336977: two-component response regulator ARR12 [K14491]
  108339501: two-component response regulator ARR14 [K14491]
  128197927: uncharacterized protein LOC128197927 [K14491]
  108320959: two-component response regulator ARR17 isoform X2 [K14492]
  108321422: two-component response regulator ARR17 [K14492]
  108327783: two-component response regulator ARR9 [K14492]
  108330435: two-component response regulator ARR5 isoform X1 [K14492]
  108330727: two-component response regulator ARR6 [K14492]
  108331683: two-component response regulator ORR9 [K14492]
  108333437: two-component response regulator ORR9 [K14492]
  108334721: two-component response regulator ARR5 isoform X2 [K14492]
  108337397: two-component response regulator ARR5 [K14492]
  108339951: two-component response regulator ARR8 isoform X1 [K14492]
  128196207: LOW QUALITY PROTEIN: two-component response regulator ARR6-like [K14492]
  108324117: gibberellin receptor GID1B [K14493; EC 3.-.-.-]
  108329322: gibberellin receptor GID1B [K14493; EC 3.-.-.-]
  108343713: gibberellin receptor GID1C [K14493; EC 3.-.-.-]
  108329661: F-box protein GID2 isoform X1 [K14495]
  108341935: F-box protein GID2 [K14495]
  108329323: DELLA protein 1 [K14494]
  108336351: DELLA protein 1 [K14494]
  108340908: protein SLENDER RICE1-LIKE 1 [K14494]
  108334706: transcription factor SPATULA isoform X1 [K28361]
  108336909: transcription factor SPATULA [K28361]
  108337263: transcription factor ALC isoform X1 [K28361]
  108323013: LOW QUALITY PROTEIN: transcription factor PIF1 [K16189]
  108323377: transcription factor PIF1 isoform X2 [K16189]
  108327040: transcription factor UNE10 [K16189]
  108337407: transcription factor PIF4 [K16189]
  108343461: transcription factor PIF4 isoform X1 [K16189]
  108347090: transcription factor UNE10 [K16189]
  108325538: transcription factor PHYTOCHROME INTERACTING FACTOR-LIKE 15 [K12126]
  108326247: transcription factor PIF3 isoform X1 [K12126]
  108327124: transcription factor PHYTOCHROME INTERACTING FACTOR-LIKE 15 [K12126]
  108328010: transcription factor PIF3 [K12126]
  108322707: GATA transcription factor 21 [K28360]
  108330877: GATA transcription factor 21 [K28360]
  108331245: putative GATA transcription factor 22 [K28360]
  108337430: putative GATA transcription factor 22 [K28360]
  108318900: abscisic acid receptor PYL9 [K14496]
  108327862: abscisic acid receptor PYL4 [K14496]
  108328507: abscisic acid receptor PYL4 [K14496]
  108331142: abscisic acid receptor PYL2 [K14496]
  108334751: abscisic acid receptor PYR1 [K14496]
  108337004: abscisic acid receptor PYL2 [K14496]
  108337133: abscisic acid receptor PYR1 [K14496]
  108338191: abscisic acid receptor PYL4 [K14496]
  108338290: abscisic acid receptor PYL8 [K14496]
  108343263: abscisic acid receptor PYL12 [K14496]
  108346952: abscisic acid receptor PYL4 [K14496]
  108318686: serine/threonine-protein kinase SAPK7 [K14498; EC 2.7.11.1]
  108320811: serine/threonine-protein kinase SRK2A [K14498; EC 2.7.11.1]
  108321326: serine/threonine-protein kinase SAPK3 isoform X1 [K14498; EC 2.7.11.1]
  108322673: serine/threonine-protein kinase SAPK10 [K14498; EC 2.7.11.1]
  108330560: serine/threonine-protein kinase SRK2A [K14498; EC 2.7.11.1]
  108330572: serine/threonine-protein kinase SRK2E [K14498; EC 2.7.11.1]
  108330633: serine/threonine-protein kinase SAPK2 [K14498; EC 2.7.11.1]
  108335631: serine/threonine-protein kinase SRK2E [K14498; EC 2.7.11.1]
  108335815: serine/threonine-protein kinase SRK2E [K14498; EC 2.7.11.1]
  108335853: serine/threonine-protein kinase SRK2A [K14498; EC 2.7.11.1]
  108337076: serine/threonine-protein kinase SAPK2 [K14498; EC 2.7.11.1]
  108343343: serine/threonine-protein kinase SRK2A isoform X1 [K14498; EC 2.7.11.1]
  108321007: bZIP transcription factor 12 [K14432]
  108321253: bZIP transcription factor 27 [K14432]
  108324255: protein ABSCISIC ACID-INSENSITIVE 5 isoform X1 [K14432]
  108326588: G-box-binding factor 4 isoform X2 [K14432]
  108326948: protein ABSCISIC ACID-INSENSITIVE 5 isoform X1 [K14432]
  108329775: ABSCISIC ACID-INSENSITIVE 5-like protein 2 [K14432]
  108333122: ABSCISIC ACID-INSENSITIVE 5-like protein 1 isoform X2 [K14432]
  108340527: ABSCISIC ACID-INSENSITIVE 5-like protein 2 isoform X1 [K14432]
  108341110: bZIP transcription factor 46 [K14432]
  108342109: G-box-binding factor 4 [K14432]
  108343118: ABSCISIC ACID-INSENSITIVE 5-like protein 5 [K14432]
  108345626: ABSCISIC ACID-INSENSITIVE 5-like protein 2 [K14432]
  108346076: ABSCISIC ACID-INSENSITIVE 5-like protein 2 [K14432]
  108324246: ethylene receptor 2 isoform X2 [K14509; EC 2.7.13.-]
  108329096: ethylene response sensor 1 [K14509; EC 2.7.13.-]
  108340226: ethylene receptor isoform X1 [K14509; EC 2.7.13.-]
  108342970: ethylene receptor 2 [K14509; EC 2.7.13.-]
  108344320: protein EIN4 [K14509; EC 2.7.13.-]
  108346097: protein EIN4-like isoform X1 [K14509; EC 2.7.13.-]
  108322444: serine/threonine-protein kinase CTR1 isoform X1 [K14510; EC 2.7.11.1]
  108325885: serine/threonine-protein kinase CTR1 isoform X1 [K14510; EC 2.7.11.1]
  108325904: serine/threonine-protein kinase CTR1 isoform X2 [K14510; EC 2.7.11.1]
  108322437: ethylene-insensitive protein 2 [K14513]
  108325891: ethylene-insensitive protein 2 [K14513]
  108319999: protein ETHYLENE INSENSITIVE 3 [K14514]
  108320001: protein ETHYLENE INSENSITIVE 3 [K14514]
  108334221: ETHYLENE INSENSITIVE 3-like 3 protein isoform X1 [K14514]
  108338339: ETHYLENE INSENSITIVE 3-like 1 protein [K14514]
  108319784: EIN3-binding F-box protein 1 [K14515]
  108320995: EIN3-binding F-box protein 1 [K14515]
  108331733: EIN3-binding F-box protein 1 [K14515]
  108332135: EIN3-binding F-box protein 1 [K14515]
  108324361: ethylene-response factor C3 [K14516]
  108324376: ethylene-responsive transcription factor 1B [K14516]
  108324654: ethylene-responsive transcription factor 1B [K14516]
  108325570: ethylene-responsive transcription factor 1B [K14516]
  108342057: ethylene-responsive transcription factor 1B [K14516]
  108345392: ethylene-response factor C3 [K14516]
  108347934: ethylene-responsive transcription factor 1B [K14516]
  108347935: ethylene-responsive transcription factor ERF094 [K14516]
  108347960: ethylene-response factor C3 [K14516]
  128195359: ethylene-responsive transcription factor ERF094-like [K14516]
  108323433: BRASSINOSTEROID INSENSITIVE 1-associated receptor kinase 1-like [K13416; EC 2.7.10.1, 2.7.11.1]
  108343381: BRASSINOSTEROID INSENSITIVE 1-associated receptor kinase 1 [K13416; EC 2.7.10.1, 2.7.11.1]
  108343396: BRASSINOSTEROID INSENSITIVE 1-associated receptor kinase 1 isoform X1 [K13416; EC 2.7.10.1, 2.7.11.1]
  108331590: systemin receptor SR160 [K13415; EC 2.7.10.1, 2.7.11.1]
  108337609: BRI1 kinase inhibitor 1 [K14499]
  108342301: BRI1 kinase inhibitor 1 [K14499]
  108321962: serine/threonine-protein kinase BSK2 [K14500; EC 2.7.11.1]
  108322754: serine/threonine-protein kinase BSK1 isoform X1 [K14500; EC 2.7.11.1]
  108347326: serine/threonine-protein kinase BSK7 isoform X2 [K14500; EC 2.7.11.1]
  108347587: serine/threonine-protein kinase BSK3 [K14500; EC 2.7.11.1]
  108331556: shaggy-related protein kinase eta [K14502; EC 2.7.11.1]
  108334343: shaggy-related protein kinase eta [K14502; EC 2.7.11.1]
  108340481: shaggy-related protein kinase eta isoform X1 [K14502; EC 2.7.11.1]
  108343281: shaggy-related protein kinase eta isoform X1 [K14502; EC 2.7.11.1]
  108345113: shaggy-related protein kinase eta isoform X1 [K14502; EC 2.7.11.1]
  108323836: protein BRASSINAZOLE-RESISTANT 2 [K14503]
  108331452: protein BRASSINAZOLE-RESISTANT 1 [K14503]
  108335729: BES1/BZR1 homolog protein 2 [K14503]
  108335730: BES1/BZR1 homolog protein 2-like [K14503]
  108341378: BES1/BZR1 homolog protein 2-like [K14503]
  108341826: protein BRASSINAZOLE-RESISTANT 1 [K14503]
  108322125: probable xyloglucan endotransglucosylase/hydrolase protein 23 [K14504; EC 2.4.1.207]
  108322126: xyloglucan endotransglucosylase/hydrolase protein 22 [K14504; EC 2.4.1.207]
  108322127: probable xyloglucan endotransglucosylase/hydrolase protein 23 [K14504; EC 2.4.1.207]
  108322194: probable xyloglucan endotransglucosylase/hydrolase protein 23 [K14504; EC 2.4.1.207]
  108322731: probable xyloglucan endotransglucosylase/hydrolase protein 23 [K14504; EC 2.4.1.207]
  108332002: probable xyloglucan endotransglucosylase/hydrolase protein 23 [K14504; EC 2.4.1.207]
  108322039: cyclin-D3-1 [K14505]
  108332489: cyclin-D3-2 [K14505]
  108335218: cyclin-D3-2 [K14505]
  108337346: cyclin-D3-1 [K14505]
  108342122: cyclin-D3-3 [K14505]
  108318909: jasmonoyl--L-amino acid synthetase JAR4 [K14506; EC 6.3.2.52]
  108346002: jasmonoyl--L-amino acid synthetase JAR4 [K14506; EC 6.3.2.52]
  108329723: coronatine-insensitive protein 1 [K13463]
  108338542: coronatine-insensitive protein 1 [K13463]
  108319474: protein TIFY 3 [K13464]
  108320087: protein TIFY 6B-like isoform X1 [K13464]
  108330635: protein TIFY 10A [K13464]
  108335188: protein TIFY 6B isoform X1 [K13464]
  108335315: protein TIFY 10B [K13464]
  108335488: protein TIFY 3 [K13464]
  108337421: protein TIFY 10A [K13464]
  108344047: protein TIFY 6B isoform X1 [K13464]
  108346917: jasmonate ZIM domain-containing protein 1 [K13464]
  108338459: transcription factor MYC2 [K13422]
  108341184: transcription factor MYC2 [K13422]
  108324278: BTB/POZ domain and ankyrin repeat-containing protein NOOT2 isoform X1 [K14508]
  108326863: BTB/POZ domain and ankyrin repeat-containing protein COCH [K14508]
  108338708: BTB/POZ domain and ankyrin repeat-containing protein NPR1 [K14508]
  108343105: BTB/POZ domain and ankyrin repeat-containing protein NPR1 [K14508]
  108324275: bZIP transcription factor TGA10 [K14431]
  108324904: transcription factor TGA2.2 isoform X2 [K14431]
  108325038: transcription factor TGA1 [K14431]
  108326174: transcription factor TGA6 isoform X1 [K14431]
  108326814: transcription factor TGA4 isoform X2 [K14431]
  108327779: bZIP transcription factor TGA10 isoform X1 [K14431]
  108329204: transcription factor TGA2.3 isoform X1 [K14431]
  108330744: transcription factor TGA3 [K14431]
  108332328: transcription factor TGA9 [K14431]
  108335273: transcription factor TGA2.2-like isoform X1 [K14431]
  108339603: transcription factor TGA9 isoform X1 [K14431]
  108340319: transcription factor TGA2.2 isoform X1 [K14431]
  108341827: basic form of pathogenesis-related protein 1 [K13449]
  108342111: basic form of pathogenesis-related protein 1 [K13449]
  108342391: pathogenesis-related protein 1 [K13449]
  108342428: basic form of pathogenesis-related protein 1 [K13449]
  108342448: pathogenesis-related protein 1 [K13449]
  108342629: basic form of pathogenesis-related protein 1 [K13449]
  108342638: basic form of pathogenesis-related protein 1 [K13449]
  108325838: phytosulfokines 3 [K27627]
  108325914: putative phytosulfokines 6 [K27627]
  108333680: phytosulfokines 2 isoform X1 [K27627]
  108337011: uncharacterized protein LOC108337011 [K27627]
  108341141: phytosulfokines [K27627]
  108334130: phytosulfokine receptor 2 [K27626; EC 2.7.11.1]
  108338964: phytosulfokine receptor 2 isoform X2 [K27626; EC 2.7.11.1]
  108324630: calmodulin-like protein 11 [K02183]
  108328300: probable calcium-binding protein CML46 [K02183]
  108328844: calmodulin-7 [K02183]
  108337964: calmodulin-1 [K02183]
  108338297: calcium-binding protein CP1 [K02183]
  108344161: uncharacterized protein LOC108344161 [K02183]
  108345688: calmodulin-1 [K02183]
  108346030: calmodulin-2 isoform X1 [K02183]
  108347957: calmodulin-3 [K02183]
  108318670: calcium-dependent protein kinase 2 [K13412; EC 2.7.11.1]
  108319038: calcium-dependent protein kinase 2 [K13412; EC 2.7.11.1]
  108320166: calcium-dependent protein kinase 26 [K13412; EC 2.7.11.1]
  108320363: calcium-dependent protein kinase 3 [K13412; EC 2.7.11.1]
  108321301: calcium-dependent protein kinase 28 [K13412; EC 2.7.11.1]
  108322678: CDPK-related kinase 5 isoform X1 [K13412; EC 2.7.11.1]
  108323658: calcium-dependent protein kinase 10 [K13412; EC 2.7.11.1]
  108324872: calcium-dependent protein kinase 32 [K13412; EC 2.7.11.1]
  108324920: calcium-dependent protein kinase 4 [K13412; EC 2.7.11.1]
  108325057: calcium-dependent protein kinase 20 [K13412; EC 2.7.11.1]
  108325074: calcium-dependent protein kinase 26 [K13412; EC 2.7.11.1]
  108325127: calcium-dependent protein kinase 4 isoform X1 [K13412; EC 2.7.11.1]
  108326163: calcium-dependent protein kinase 1 [K13412; EC 2.7.11.1]
  108326229: CDPK-related kinase 7 [K13412; EC 2.7.11.1]
  108327953: calcium-dependent protein kinase 26 [K13412; EC 2.7.11.1]
  108329079: calcium-dependent protein kinase 13 [K13412; EC 2.7.11.1]
  108329348: CDPK-related kinase 7 [K13412; EC 2.7.11.1]
  108329375: calcium-dependent protein kinase 32-like [K13412; EC 2.7.11.1]
  108331705: calcium-dependent protein kinase 10 [K13412; EC 2.7.11.1]
  108331707: calcium-dependent protein kinase 2 [K13412; EC 2.7.11.1]
  108331904: CDPK-related kinase 6 [K13412; EC 2.7.11.1]
  108334552: CDPK-related kinase 5 isoform X1 [K13412; EC 2.7.11.1]
  108338239: calcium-dependent protein kinase 29 [K13412; EC 2.7.11.1]
  108338325: calcium-dependent protein kinase 2 isoform X1 [K13412; EC 2.7.11.1]
  108338490: calcium-dependent protein kinase 2 [K13412; EC 2.7.11.1]
  108339761: calcium-dependent protein kinase 24 [K13412; EC 2.7.11.1]
  108339839: calcium and calcium/calmodulin-dependent serine/threonine-protein kinase [K13412; EC 2.7.11.1]
  108343197: CDPK-related kinase 5-like [K13412; EC 2.7.11.1]
  108345730: calcium-dependent protein kinase SK5 [K13412; EC 2.7.11.1]
  108345952: calcium-dependent protein kinase 28 isoform X1 [K13412; EC 2.7.11.1]
  108347490: calcium-dependent protein kinase 1 [K13412; EC 2.7.11.1]
  108347655: CDPK-related kinase 3 [K13412; EC 2.7.11.1]
  108329138: glutamine synthetase nodule isozyme isoform X1 [K01915; EC 6.3.1.2]
  108338323: glutamine synthetase N-1 isoform X1 [K01915; EC 6.3.1.2]
  108338417: glutamine synthetase cytosolic isozyme 2 [K01915; EC 6.3.1.2]
  108343080: glutamine synthetase leaf isozyme, chloroplastic [K01915; EC 6.3.1.2]
  108345471: glutamine synthetase PR-2 isoform X1 [K01915; EC 6.3.1.2]
  108331411: cyclic nucleotide-gated ion channel 17 [K27629]
  108319277: probable indole-3-pyruvate monooxygenase YUCCA4 [K11816; EC 1.14.13.168]
  108321778: indole-3-pyruvate monooxygenase YUCCA6 [K11816; EC 1.14.13.168]
  108322990: probable indole-3-pyruvate monooxygenase YUCCA8 [K11816; EC 1.14.13.168]
  108323371: probable indole-3-pyruvate monooxygenase YUCCA8 [K11816; EC 1.14.13.168]
  108325662: probable indole-3-pyruvate monooxygenase YUCCA3 [K11816; EC 1.14.13.168]
  108325686: probable indole-3-pyruvate monooxygenase YUCCA8 [K11816; EC 1.14.13.168]
  108328157: probable indole-3-pyruvate monooxygenase YUCCA10 [K11816; EC 1.14.13.168]
  108328453: probable indole-3-pyruvate monooxygenase YUCCA10 isoform X1 [K11816; EC 1.14.13.168]
  108330486: probable indole-3-pyruvate monooxygenase YUCCA4 [K11816; EC 1.14.13.168]
  108331314: probable indole-3-pyruvate monooxygenase YUCCA11 [K11816; EC 1.14.13.168]
  108337717: indole-3-pyruvate monooxygenase YUCCA6 isoform X2 [K11816; EC 1.14.13.168]
  108345295: indole-3-pyruvate monooxygenase YUCCA2 [K11816; EC 1.14.13.168]
  108347134: indole-3-pyruvate monooxygenase YUCCA2 [K11816; EC 1.14.13.168]
  108319633: U-box domain-containing protein 13 isoform X1 [K27628; EC 2.3.2.27]
  108326467: U-box domain-containing protein 14 [K27628; EC 2.3.2.27]
